Path2Models BMID000000141097: Tetracycline biosynthesis
Organism: Haloarcula marismortui (strain ATCC 43049 / DSM 3752 / JCM 8966 / VKM B-1809)
1 reaction and 2 genes.
The model assigns no subsystems; reactions are grouped by the KEGG pathway of their KEGG reaction, so a group may be only a fragment of its pathway. Arrows are two-way because the pipeline did not curate directions.

1. Acetyl-CoA:carbon-dioxide ligase (ADP-forming) (MNXR358_i), EC 6.4.1.2
   H(+) + malonyl-CoA(5-) + ADP + phosphate <=> acetyl-CoA(4-) + ATP + bicarbonate  (intracellular)
   Genes: RR_RS04040 or RR_RS20810